Organism: Aminipila terrae. Proteins placed by automatic annotation (unreviewed entries).

Sub-pathway: sirohydrochlorin from precorrin-2
Step 1 of 1: precorrin-2 dehydrogenase (EC 1.3.1.76). Genes: cobK (Ami3637_03205, A0A6P1MA70)
  precorrin-2 + NAD(+) = sirohydrochlorin + NADH + 2 H(+) [RHEA:15613]

Pathway: siroheme biosynthesis (porphyrin-containing compound metabolism) in Aminipila terrae.
